# Pyrimidine metabolism - Ahrensia marina
KEGG pathway amax00240
Organism: Ahrensia marina (Prokaryotes > Bacteria > Alphaproteobacteria > Ahrensia)
Projected from a reference pathway through KEGG orthologs, so not all of it need apply to this organism.
Class: Metabolism > Nucleotide metabolism

## De novo pyrimidine biosynthesis, glutamine (+ PRPP) => UMP (module M00051, partly present)
Step 1: L-Glutamine => Carbamoyl phosphate. 2 ATP + L-Glutamine + HCO3- + H2O <=> 2 ADP + Orthophosphate + L-Glutamate + Carbamoyl phosphate (R00575, EC 6.3.5.5). Catalysed by carbamoyl-phosphate synthase large subunit: carB (ABWH92_10140); carbamoyl-phosphate synthase small subunit: carA (ABWH92_10170).
Step 2: Carbamoyl phosphate => N-Carbamoyl-L-aspartate. Carbamoyl phosphate + L-Aspartate <=> Orthophosphate + N-Carbamoyl-L-aspartate (R01397, EC 2.1.3.2). Catalysed by aspartate carbamoyltransferase catalytic subunit: ABWH92_13830.
Step 3: N-Carbamoyl-L-aspartate <=> (S)-Dihydroorotate. (S)-Dihydroorotate + H2O <=> N-Carbamoyl-L-aspartate (R01993, EC 3.5.2.3). Catalysed by dihydroorotase: ABWH92_00095, ABWH92_13835.
Step 4: (S)-Dihydroorotate <=> Orotate. (S)-Dihydroorotate + Quinone <=> Orotate + Hydroquinone (R01868, EC 1.3.5.2). Catalysed by dihydroorotate dehydrogenase: ABWH92_02800.
Step 5: Orotate + 5-Phospho-alpha-D-ribose 1-diphosphate <=> Orotidine 5'-phosphate. Orotidine 5'-phosphate + Diphosphate <=> Orotate + 5-Phospho-alpha-D-ribose 1-diphosphate (R01870, EC 2.4.2.10). Catalysed by orotate phosphoribosyltransferase: pyrE (ABWH92_14920).
Step 6: Orotidine 5'-phosphate => UMP. Orotidine 5'-phosphate <=> UMP + CO2 (R00965, EC 4.1.1.23). Catalysed by orotidine-5'-phosphate decarboxylase: pyrF (ABWH92_03585).

## Pyrimidine degradation, uracil => beta-alanine, thymine => 3-aminoisobutanoate (module M00046, partly present)
Step 1: Uracil <=> 5,6-Dihydrouracil. Reaction R00978 or R00977. No gene is listed for this step.
Step 2: 5,6-Dihydrouracil <=> 3-Ureidopropionate. 5,6-Dihydrouracil + H2O <=> 3-Ureidopropionate (R02269, EC 3.5.2.2). Catalysed by dihydropyrimidinase: hydA (ABWH92_06765), hydA (ABWH92_09270).
Step 3: 3-Ureidopropionate => beta-Alanine. 3-Ureidopropionate + H2O <=> beta-Alanine + CO2 + Ammonia (R00905, EC 3.5.1.6). Catalysed by beta-ureidopropionase / N-carbamoyl-L-amino-acid hydrolase: ABWH92_09260.
Step 4: New starting compound: Thymine <=> (R)-5,6-Dihydrothymine. Reaction R01415 or R11026. No gene is listed for this step.
Step 5: (R)-5,6-Dihydrothymine <=> (R)-3-Ureidoisobutyrate. (R)-5,6-Dihydrothymine + H2O <=> (R)-3-Ureidoisobutyrate (R03055, EC 3.5.2.2). Catalysed by dihydropyrimidinase: hydA.
Step 6: (R)-3-Ureidoisobutyrate => (R)-3-Amino-2-methylpropanoate. (R)-3-Ureidoisobutyrate + H2O <=> (R)-3-Amino-2-methylpropanoate + CO2 + Ammonia (R04666, EC 3.5.1.6). Catalysed by beta-ureidopropionase / N-carbamoyl-L-amino-acid hydrolase: ABWH92_09260.

## Pyrimidine deoxyribonucleotide biosynthesis, UDP => dTTP (module M00938, partly present)
Step 1: UDP => dUDP. dUDP + Thioredoxin disulfide + H2O <=> Thioredoxin + UDP (R02018, EC 1.17.4.1). Catalysed by ribonucleoside-diphosphate reductase alpha chain: ABWH92_14650.
Step 2: dUDP <=> dUTP. Reaction R02331. No gene is listed for this step.
Step 3: dUTP => dUMP. dUTP + H2O <=> dUMP + Diphosphate (R02100, EC 3.6.1.23). Catalysed by dUTP diphosphatase: dut (ABWH92_03390).
Step 4: dUMP => dTMP. dUMP + 5,10-Methylenetetrahydrofolate <=> Dihydrofolate + dTMP (R02101, EC 2.1.1.45). Catalysed by thymidylate synthase: ABWH92_11145.
Step 5: dTMP => dTDP. ATP + dTMP <=> ADP + dTDP (R02094, EC 2.7.4.9). Catalysed by dTMP kinase: tmk (ABWH92_13710).
Step 6: dTDP <=> dTTP. Reaction R02093. No gene is listed for this step.

## Pyrimidine ribonucleotide biosynthesis, UMP => UDP/UTP,CDP/CTP (module M00052, partly present)
Step 1: UMP <=> UDP. ATP + UMP <=> ADP + UDP (R00158, EC 2.7.4.22). Catalysed by uridylate kinase: pyrH (ABWH92_14240).
Step 2: UDP <=> UTP. Reaction R00156. No gene is listed for this step.
Step 3: UTP => CTP. ATP + UTP + Ammonia <=> ADP + Orthophosphate + CTP (R00571, EC 6.3.4.2). Catalysed by CTP synthase: ABWH92_13560. Alternatively: ATP + UTP + L-Glutamine + H2O <=> ADP + Orthophosphate + CTP + L-Glutamate (R00573, EC 6.3.4.2). Catalysed by CTP synthase: ABWH92_13560.
Step 4: CTP <=> CDP. Reaction R00570. No gene is listed for this step.

## Further reactions
  Uracil => UMP. UMP + Diphosphate <=> Uracil + 5-Phospho-alpha-D-ribose 1-diphosphate (R00966, EC 2.4.2.9). Catalysed by uracil phosphoribosyltransferase: upp (ABWH92_02355).
  UMP => Uridine. UMP + H2O <=> Uridine + Orthophosphate (R00963, EC 3.1.3.5). Catalysed by 5'-nucleotidase: ABWH92_07700; 5'/3'-nucleotidase: surE (ABWH92_15465).
  Uracil <=> Pseudouridine 5'-phosphate. Uracil + D-Ribose 5-phosphate <=> Pseudouridine 5'-phosphate + H2O (R01055, EC 4.2.1.70). Catalysed by pseudouridylate synthase: ABWH92_09320.
  dUMP => dUDP. ATP + dUMP <=> ADP + dUDP (R02098, EC 2.7.4.9). Catalysed by dTMP kinase: tmk.
  dUMP => Deoxyuridine. dUMP + H2O <=> Deoxyuridine + Orthophosphate (R02102, EC 3.1.3.5, 3.1.3.89). Catalysed by 5'-nucleotidase: ABWH92_07700; 5'/3'-nucleotidase: surE; 5'-nucleotidase: ABWH92_00280.
  Deoxyuridine => dUMP. ATP + Deoxyuridine <=> ADP + dUMP (R02099, EC 2.7.1.21). Catalysed by thymidine kinase: ABWH92_08220.
  Deoxyuridine <=> Uracil. Deoxyuridine + Orthophosphate <=> Uracil + 2-Deoxy-D-ribose 1-phosphate (R02484, EC 2.4.2.4). Catalysed by thymidine phosphorylase: deoA (ABWH92_02370).
  dTMP => Thymidine. dTMP + H2O <=> Thymidine + Orthophosphate (R01569, EC 3.1.3.5, 3.1.3.89). Catalysed by 5'-nucleotidase: ABWH92_07700; 5'/3'-nucleotidase: surE; 5'-nucleotidase: ABWH92_00280.
  Thymidine => dTMP. ATP + Thymidine <=> ADP + dTMP (R01567, EC 2.7.1.21). Catalysed by thymidine kinase: ABWH92_08220.
  Thymidine <=> Thymine + 2-Deoxy-D-ribose 1-phosphate. Thymidine + Orthophosphate <=> Thymine + 2-Deoxy-D-ribose 1-phosphate (R01570, EC 2.4.2.4). Catalysed by thymidine phosphorylase: deoA.
  dTTP => dTMP. dTTP + H2O <=> dTMP + Diphosphate (R11323, EC 3.6.1.9, 3.6.1.-). Catalysed by nucleoside triphosphate diphosphatase: mazG (ABWH92_13685); nucleoside triphosphate pyrophosphatase: ABWH92_02075, ABWH92_03985.
  UTP => UMP. UTP + H2O <=> UMP + Diphosphate (R00662, EC 3.6.1.9, 3.6.1.-). Catalysed by nucleoside triphosphate diphosphatase: mazG; nucleoside triphosphate pyrophosphatase: ABWH92_02075, ABWH92_03985.
  CTP => CMP. CTP + H2O <=> CMP + Diphosphate (R00515, EC 3.6.1.9, 3.6.1.-). Catalysed by nucleoside triphosphate diphosphatase: mazG; nucleoside triphosphate pyrophosphatase: ABWH92_02075, ABWH92_03985.
  Cytosine => Uracil. Cytosine + H2O <=> Uracil + Ammonia (R00974, EC 3.5.4.1). Catalysed by cytosine/creatinine deaminase: ABWH92_09500, ABWH92_17705.
  CMP => Cytidine. CMP + H2O <=> Cytidine + Orthophosphate (R00511, EC 3.1.3.5). Catalysed by 5'-nucleotidase: ABWH92_07700; 5'/3'-nucleotidase: surE.
  CMP <=> CDP. ATP + CMP <=> ADP + CDP (R00512, EC 2.7.4.25). Catalysed by CMP/dCMP kinase: cmk (ABWH92_01755).
  CDP => dCDP. dCDP + Thioredoxin disulfide + H2O <=> Thioredoxin + CDP (R02024, EC 1.17.4.1). Catalysed by ribonucleoside-diphosphate reductase alpha chain: ABWH92_14650.
  dCMP => Deoxycytidine. dCMP + H2O <=> Deoxycytidine + Orthophosphate (R01664, EC 3.1.3.5, 3.1.3.89). Catalysed by 5'-nucleotidase: ABWH92_07700; 5'/3'-nucleotidase: surE; 5'-nucleotidase: ABWH92_00280.
  dCMP <=> dCDP. ATP + dCMP <=> ADP + dCDP (R01665, EC 2.7.4.25). Catalysed by CMP/dCMP kinase: cmk.
  Deoxycytidine => Deoxyuridine. Deoxycytidine + H2O <=> Deoxyuridine + Ammonia (R02485, EC 3.5.4.5). Catalysed by cytidine deaminase: ABWH92_02380.
  dCTP => dUTP. dCTP + H2O <=> dUTP + Ammonia (R02325, EC 3.5.4.13). Catalysed by dCTP deaminase: ABWH92_02950.
  Cytidine => Uridine. Cytidine + H2O <=> Uridine + Ammonia (R01878, EC 3.5.4.5). Catalysed by cytidine deaminase: ABWH92_02380.
  5-Methylcytosine => Thymine. 5-Methylcytosine + H2O <=> Thymine + Ammonia (R01411, EC 3.5.4.1). Catalysed by cytosine/creatinine deaminase: ABWH92_09500, ABWH92_17705.
  2',3'-Cyclic UMP => 3'-UMP. 2',3'-Cyclic UMP + H2O <=> 3'-UMP (R03538, EC 3.1.4.16). Catalysed by 2',3'-cyclic-nucleotide 2'-phosphodiesterase / 3'-nucleotidase: ABWH92_09995; 2',3'-cyclic-nucleotide 2'-phosphodiesterase: ABWH92_08065.
  3'-UMP => Uridine. 3'-UMP + H2O <=> Uridine + Orthophosphate (R01877, EC 3.1.3.6). Catalysed by 2',3'-cyclic-nucleotide 2'-phosphodiesterase / 3'-nucleotidase: ABWH92_09995; 5'/3'-nucleotidase: surE.
  2',3'-Cyclic CMP => 3'-CMP. 2',3'-Cyclic CMP + H2O <=> 3'-CMP (R03929, EC 3.1.4.16). Catalysed by 2',3'-cyclic-nucleotide 2'-phosphodiesterase / 3'-nucleotidase: ABWH92_09995; 2',3'-cyclic-nucleotide 2'-phosphodiesterase: ABWH92_08065.
  3'-CMP => Cytidine. 3'-CMP + H2O <=> Cytidine + Orthophosphate (R02370, EC 3.1.3.6). Catalysed by 2',3'-cyclic-nucleotide 2'-phosphodiesterase / 3'-nucleotidase: ABWH92_09995; 5'/3'-nucleotidase: surE.
